Organism: Oryza sativa ssp. indica
Source: MapMan bin assignment (PLAZA 5.0)

Component alpha (2):
OsR498G0511095700.01, OsR498G1120314500.01

Component beta (1):
OsR498G0815973500.01

MapMan bin: RNA biosynthesis > RNA polymerase II-dependent transcription > transcription initiation > TATA box-binding protein (TBP) regulation > NC2 regulator heterodimer
Identifier: 15.3.3.6.1
Parent bin: RNA biosynthesis > RNA polymerase II-dependent transcription > transcription initiation > TATA box-binding protein (TBP) regulation
Child terms with annotated genes: RNA biosynthesis > RNA polymerase II-dependent transcription > transcription initiation > TATA box-binding protein (TBP) regulation > NC2 regulator heterodimer > component alpha (2); RNA biosynthesis > RNA polymerase II-dependent transcription > transcription initiation > TATA box-binding protein (TBP) regulation > NC2 regulator heterodimer > component beta (1)
